Transport, extracellular in Clostridium sphenoides JCM 1415 (part 1 of 2)
Subsystem of AGORA2 Clostridium sphenoides JCM 1415, a genome-scale metabolic model of Clostridium sphenoides JCM 1415, version 2.01. It holds 134 reactions and 304 genes.

- 1,2-Diacyl-sn-glycerol (dioctadecanoyl, n-C18:0) [extracellular space] → 1,2-Diacyl-sn-glycerol (dioctadecanoyl, n-C18:0) [cytosol]. 1,2 diacylglycerol transport (extracellular to cytoplasm, n-C18:0), no gene assigned.
- Acetaldehyde [extracellular space] ⇌ Acetaldehyde [cytosol]. Acetaldehyde Reversible Transport, no gene assigned. MetaNetX MNXR95212.
- N-acetyl-D-glucosamine [extracellular space] + Phosphoenolpyruvate [cytosol] → N-acetyl-D-glucosamine 6-phosphate(2-) [cytosol] + Pyruvate [cytosol]. N-Acetyl-D-glucosamine transport via PEP:Pyr PTS (EC 2.7.1.69), encoded by (BMX69_RS09000 or BMX69_RS08465) and (BMX69_RS08465 or BMX69_RS09000) and unknown gene and BMX69_RS02700. MetaNetX MNXR81468.
- H+ [extracellular space] + Pyruvate [extracellular space] ⇌ H+ [cytosol] + Pyruvate [cytosol]. Transport of Pyruvate Reversible via Proton Symport, no gene assigned.
- Acetate [extracellular space] ⇌ Acetate [cytosol]. acetate transporter, no gene assigned.
- Adenosylcobalamin [extracellular space] + ATP [cytosol] + H2O [cytosol] → Adenosylcobalamin [cytosol] + ADP [cytosol] + H+ [cytosol] + phosphate [cytosol]. Adenosylcobalamin transport via ABC system, encoded by BMX69_RS11980 and (BMX69_RS08315 or BMX69_RS11975 or BMX69_RS00475) and BMX69_RS11970. MetaNetX MNXR79875.
- L-alanyl-L-aspartate [extracellular space] + ATP [cytosol] + H2O [cytosol] → ADP [cytosol] + L-alanyl-L-aspartate [cytosol] + H+ [cytosol] + phosphate [cytosol]. L-alanyl-L-aspartate transport via ABC system, encoded by (BMX69_RS01010 or BMX69_RS17920 or BMX69_RS06395 or BMX69_RS16475 or BMX69_RS08495 or BMX69_RS08890 or BMX69_RS14405) or (BMX69_RS16485 or BMX69_RS17930 or BMX69_RS08900 or BMX69_RS06385 or BMX69_RS08485) or (BMX69_RS16480 or BMX69_RS06390 or BMX69_RS08500 or BMX69_RS08895 or BMX69_RS17925 or BMX69_RS14410 or BMX69_RS01005) or (BMX69_RS13500 or BMX69_RS14430) or (BMX69_RS01015 or BMX69_RS06405 or BMX69_RS17940 or BMX69_RS20585 or BMX69_RS06400 or BMX69_RS08505 or BMX69_RS08910 or BMX69_RS16495). MetaNetX MNXR66728.
- L-alanyl-L-glutamine [extracellular space] + ATP [cytosol] + H2O [cytosol] → ADP [cytosol] + L-alanyl-L-glutamine [cytosol] + H+ [cytosol] + phosphate [cytosol]. L-alanyl-L-glutamine transport via ABC system, encoded by (BMX69_RS14405 or BMX69_RS08890 or BMX69_RS08495 or BMX69_RS16475 or BMX69_RS17920 or BMX69_RS06395 or BMX69_RS01010) or (BMX69_RS16485 or BMX69_RS08485 or BMX69_RS17930 or BMX69_RS08900 or BMX69_RS06385) or (BMX69_RS08895 or BMX69_RS16480 or BMX69_RS08500 or BMX69_RS06390 or BMX69_RS01005 or BMX69_RS17925 or BMX69_RS14410) or (BMX69_RS14430 or BMX69_RS13500) or (BMX69_RS20585 or BMX69_RS01015 or BMX69_RS06405 or BMX69_RS17940 or BMX69_RS06400 or BMX69_RS08505 or BMX69_RS08910 or BMX69_RS16495). MetaNetX MNXR66733.
- L-alanyl-L-glutamate [extracellular space] + ATP [cytosol] + H2O [cytosol] → ADP [cytosol] + L-alanyl-L-glutamate [cytosol] + H+ [cytosol] + phosphate [cytosol]. L-alanyl-L-glutamate transport via ABC system, encoded by (BMX69_RS14405 or BMX69_RS08890 or BMX69_RS08495 or BMX69_RS01010 or BMX69_RS17920 or BMX69_RS06395 or BMX69_RS16475) or (BMX69_RS16485 or BMX69_RS08900 or BMX69_RS17930 or BMX69_RS06385 or BMX69_RS08485) or (BMX69_RS01005 or BMX69_RS17925 or BMX69_RS14410 or BMX69_RS16480 or BMX69_RS06390 or BMX69_RS08500 or BMX69_RS08895) or (BMX69_RS14430 or BMX69_RS13500) or (BMX69_RS08505 or BMX69_RS16495 or BMX69_RS08910 or BMX69_RS20585 or BMX69_RS17940 or BMX69_RS06405 or BMX69_RS01015 or BMX69_RS06400). MetaNetX MNXR27782.
- L-alanylglycine [extracellular space] + ATP [cytosol] + H2O [cytosol] → ADP [cytosol] + L-alanylglycine [cytosol] + H+ [cytosol] + phosphate [cytosol]. L-alanylglycine transport via ABC system, encoded by (BMX69_RS06395 or BMX69_RS17920 or BMX69_RS01010 or BMX69_RS16475 or BMX69_RS08495 or BMX69_RS08890 or BMX69_RS14405) or (BMX69_RS08485 or BMX69_RS08900 or BMX69_RS17930 or BMX69_RS06385 or BMX69_RS16485) or (BMX69_RS17925 or BMX69_RS14410 or BMX69_RS01005 or BMX69_RS06390 or BMX69_RS16480 or BMX69_RS08500 or BMX69_RS08895) or (BMX69_RS14430 or BMX69_RS13500) or (BMX69_RS06400 or BMX69_RS20585 or BMX69_RS06405 or BMX69_RS17940 or BMX69_RS01015 or BMX69_RS16495 or BMX69_RS08910 or BMX69_RS08505). MetaNetX MNXR66734.
- L-alanyl-L-histidine [extracellular space] + ATP [cytosol] + H2O [cytosol] → ADP [cytosol] + L-alanyl-L-histidine [cytosol] + H+ [cytosol] + phosphate [cytosol]. L-alanyl-L-histidine transport via ABC system, encoded by (BMX69_RS08890 or BMX69_RS14405 or BMX69_RS01010 or BMX69_RS17920 or BMX69_RS06395 or BMX69_RS16475 or BMX69_RS08495) or (BMX69_RS08485 or BMX69_RS08900 or BMX69_RS17930 or BMX69_RS06385 or BMX69_RS16485) or (BMX69_RS14410 or BMX69_RS17925 or BMX69_RS01005 or BMX69_RS16480 or BMX69_RS06390 or BMX69_RS08500 or BMX69_RS08895) or (BMX69_RS14430 or BMX69_RS13500) or (BMX69_RS06400 or BMX69_RS20585 or BMX69_RS06405 or BMX69_RS17940 or BMX69_RS01015 or BMX69_RS16495 or BMX69_RS08910 or BMX69_RS08505). MetaNetX MNXR66735.
- L-alanyl-L-leucine [extracellular space] + ATP [cytosol] + H2O [cytosol] → ADP [cytosol] + L-alanyl-L-leucine [cytosol] + H+ [cytosol] + phosphate [cytosol]. L-alanyl-L-leucine transport via ABC system, encoded by (BMX69_RS14405 or BMX69_RS08890 or BMX69_RS08495 or BMX69_RS17920 or BMX69_RS06395 or BMX69_RS01010 or BMX69_RS16475) or (BMX69_RS16485 or BMX69_RS08485 or BMX69_RS06385 or BMX69_RS08900 or BMX69_RS17930) or (BMX69_RS16480 or BMX69_RS08500 or BMX69_RS06390 or BMX69_RS08895 or BMX69_RS17925 or BMX69_RS14410 or BMX69_RS01005) or (BMX69_RS14430 or BMX69_RS13500) or (BMX69_RS08505 or BMX69_RS08910 or BMX69_RS16495 or BMX69_RS20585 or BMX69_RS01015 or BMX69_RS06405 or BMX69_RS17940 or BMX69_RS06400). MetaNetX MNXR66736.
- L-alanyl-L-threonine [extracellular space] + ATP [cytosol] + H2O [cytosol] → ADP [cytosol] + L-alanyl-L-threonine [cytosol] + H+ [cytosol] + phosphate [cytosol]. L-alanyl-L-threonine transport via ABC system, encoded by (BMX69_RS17920 or BMX69_RS06395 or BMX69_RS01010 or BMX69_RS16475 or BMX69_RS08495 or BMX69_RS08890 or BMX69_RS14405) or (BMX69_RS08485 or BMX69_RS17930 or BMX69_RS08900 or BMX69_RS06385 or BMX69_RS16485) or (BMX69_RS01005 or BMX69_RS14410 or BMX69_RS17925 or BMX69_RS08895 or BMX69_RS06390 or BMX69_RS16480 or BMX69_RS08500) or (BMX69_RS14430 or BMX69_RS13500) or (BMX69_RS06400 or BMX69_RS06405 or BMX69_RS17940 or BMX69_RS01015 or BMX69_RS20585 or BMX69_RS16495 or BMX69_RS08910 or BMX69_RS08505). MetaNetX MNXR79909.
- Arbutin [extracellular space] + Phosphoenolpyruvate [cytosol] → Arbutin 6-phosphate [cytosol] + Pyruvate [cytosol]. arbutin transport via PEP:Pyr PTS, encoded by BMX69_RS02700 and (BMX69_RS08475 or BMX69_RS02275 or BMX69_RS14475 or BMX69_RS10990 or BMX69_RS13175 or BMX69_RS06290 or BMX69_RS07875 or BMX69_RS13890) and unknown gene and (BMX69_RS08475 or BMX69_RS02275 or BMX69_RS14475 or BMX69_RS10990 or BMX69_RS13175 or BMX69_RS06290 or BMX69_RS07875 or BMX69_RS13890) and (BMX69_RS07875 or BMX69_RS13890 or BMX69_RS06290 or BMX69_RS13175 or BMX69_RS10990 or BMX69_RS02275 or BMX69_RS08475 or BMX69_RS14475). MetaNetX MNXR27756.
- L-arabinose [extracellular space] + ATP [cytosol] + H2O [cytosol] → ADP [cytosol] + L-arabinose [cytosol] + H+ [cytosol] + phosphate [cytosol]. L-arabinose transport via ABC system (EC 3.6.3.17), encoded by ((BMX69_RS21535 or BMX69_RS17510 or BMX69_RS00655 or BMX69_RS00135 or BMX69_RS05220 or BMX69_RS19400) and (BMX69_RS19410 or BMX69_RS00665) and (BMX69_RS19405 or BMX69_RS12720 or BMX69_RS17515 or BMX69_RS00660)) or (BMX69_RS23600 or BMX69_RS07690) or (BMX69_RS03980 or BMX69_RS17070) or (BMX69_RS03985 or BMX69_RS17065) or (unknown gene and BMX69_RS03555 and (BMX69_RS03550 or BMX69_RS13535)) or (BMX69_RS03990 or BMX69_RS17060). MetaNetX MNXR774.
- Arsenobetaine [extracellular space] + H+ [extracellular space] ⇌ Arsenobetaine [cytosol] + H+ [cytosol]. arsenobetaine transport in via proton symport, encoded by BMX69_RS22470. MetaNetX MNXR79899.
- ATP [cytosol] + Biotin [extracellular space] + H2O [cytosol] → ADP [cytosol] + Biotin [cytosol] + H+ [cytosol] + phosphate [cytosol]. Biotin transport via ABC system, encoded by BMX69_RS19670. MetaNetX MNXR27598.
- calcium(2+) [extracellular space] + H+ [cytosol] → calcium(2+) [cytosol] + H+ [extracellular space]. Calcium transport via proton antiport, irreversible, no gene assigned. MetaNetX MNXR1036.
- ATP [cytosol] + Cob(I)alamin [extracellular space] + H2O [cytosol] → ADP [cytosol] + Cob(I)alamin [cytosol] + H+ [cytosol] + phosphate [cytosol]. Cob(1)alamin transport via ABC system (EC 3.6.3.33), encoded by BMX69_RS11980 and (BMX69_RS08315 or BMX69_RS11975 or BMX69_RS00475) and unknown gene and BMX69_RS11970. MetaNetX MNXR81871.
- ATP [cytosol] + Cob(II)alamin [extracellular space] + H2O [cytosol] → ADP [cytosol] + Cob(II)alamin [cytosol] + H+ [cytosol] + phosphate [cytosol]. Cob(II)alamin transport via ABC system, encoded by BMX69_RS11980 and BMX69_RS11970 and (BMX69_RS11975 or BMX69_RS08315 or BMX69_RS00475). MetaNetX MNXR79901.
- ATP [cytosol] + Cadmium [cytosol] + H2O [cytosol] → ADP [cytosol] + Cadmium [extracellular space] + H+ [cytosol] + phosphate [cytosol]. cadmium transport out via ABC system (EC 3.6.3.3, 3.6.3.46), encoded by BMX69_RS11085 or BMX69_RS02790 or BMX69_RS11695. MetaNetX MNXR19981.
- cellobiose [extracellular space] + Phosphoenolpyruvate [cytosol] → 6-Phospho-beta-D-glucosyl-(1,4)-D-glucose [cytosol] + Pyruvate [cytosol]. cellobiose transport via PEPPyr PTS, encoded by ((BMX69_RS19800 or BMX69_RS22385 or BMX69_RS22355 or BMX69_RS16100 or BMX69_RS04180 or BMX69_RS22165 or BMX69_RS01460) and (BMX69_RS16095 or BMX69_RS22155 or BMX69_RS04170 or BMX69_RS19805 or BMX69_RS04165)) or (BMX69_RS16105 or BMX69_RS22160 or BMX69_RS22350 or BMX69_RS03635 or BMX69_RS19795 or BMX69_RS04175). MetaNetX MNXR66727.
- ATP [cytosol] + L-cysteinylglycine [extracellular space] + H2O [cytosol] → ADP [cytosol] + L-cysteinylglycine [cytosol] + H+ [cytosol] + phosphate [cytosol]. L-cysteinylglycine transport via ABC system, encoded by (BMX69_RS08890 or BMX69_RS14405 or BMX69_RS16475 or BMX69_RS01010 or BMX69_RS17920 or BMX69_RS06395 or BMX69_RS08495) or (BMX69_RS08485 or BMX69_RS06385 or BMX69_RS08900 or BMX69_RS17930 or BMX69_RS16485) or (BMX69_RS16480 or BMX69_RS06390 or BMX69_RS08500 or BMX69_RS08895 or BMX69_RS17925 or BMX69_RS14410 or BMX69_RS01005) or (BMX69_RS14430 or BMX69_RS13500) or (BMX69_RS06405 or BMX69_RS17940 or BMX69_RS01015 or BMX69_RS20585 or BMX69_RS06400 or BMX69_RS08505 or BMX69_RS16495 or BMX69_RS08910). MetaNetX MNXR1130.
- CO2 [extracellular space] ⇌ CO2 [cytosol]. CO2 Transporter via Diffusion, no gene assigned. MetaNetX MNXR96810.
- Co2+ [cytosol] ⇌ Co2+ [extracellular space]. cobalt transport in/out via permease (no H+), encoded by BMX69_RS17890 or BMX69_RS16270. MetaNetX MNXR82021.
- ATP [cytosol] + L-cysteine [extracellular space] + H2O [cytosol] → ADP [cytosol] + L-cysteine [cytosol] + H+ [cytosol] + phosphate [cytosol]. L-cysteine transport via ABC system (EC 3.6.3.21), encoded by BMX69_RS12540. MetaNetX MNXR1366.
- meso-2,6-Diaminoheptanedioate [extracellular space] + ATP [cytosol] + H2O [cytosol] → meso-2,6-Diaminoheptanedioate [cytosol] + ADP [cytosol] + H+ [cytosol] + phosphate [cytosol]. M-diaminopimelic acid ABC transport, no gene assigned. MetaNetX MNXR1433.
- 2-Dehydro-3-deoxy-D-gluconate [extracellular space] + H+ [extracellular space] ⇌ 2-Dehydro-3-deoxy-D-gluconate [cytosol] + H+ [cytosol]. 2-dehydro-3-deoxy-D-gluconate transport via proton symport, reversible, encoded by BMX69_RS11660. MetaNetX MNXR1483.
- ATP [cytosol] + Dextrin [extracellular space] + H2O [cytosol] → ADP [cytosol] + Dextrin [cytosol] + H+ [cytosol] + phosphate [cytosol]. Dextrin uptake via ABC transporter, no gene assigned.
- ATP [cytosol] + 2-deoxy-D-ribose [extracellular space] + H2O [cytosol] → ADP [cytosol] + 2-deoxy-D-ribose [cytosol] + H+ [cytosol] + phosphate [cytosol]. Deoxyribose transport via ABC system, encoded by (BMX69_RS06090 or BMX69_RS16860 or BMX69_RS06195 or BMX69_RS02230 or BMX69_RS10010 or BMX69_RS19910 or BMX69_RS22580 or BMX69_RS00535 or BMX69_RS13280 or BMX69_RS22415 or BMX69_RS09230 or BMX69_RS06800 or BMX69_RS17205 or BMX69_RS05700 or BMX69_RS21285 or BMX69_RS01440 or BMX69_RS06855 or BMX69_RS15025 or BMX69_RS06760) and (BMX69_RS06860 or BMX69_RS02220 or BMX69_RS16855 or BMX69_RS13290 or BMX69_RS22585 or BMX69_RS13275 or BMX69_RS06765) and (BMX69_RS06750 or BMX69_RS22570) and (BMX69_RS21135 or BMX69_RS15035 or BMX69_RS20240 or BMX69_RS00530 or BMX69_RS06845 or BMX69_RS13285 or BMX69_RS19915 or BMX69_RS19925 or BMX69_RS06190 or BMX69_RS04950 or BMX69_RS06795 or BMX69_RS16865 or BMX69_RS01445 or BMX69_RS05695 or BMX69_RS04865 or BMX69_RS17210 or BMX69_RS14530 or BMX69_RS06755 or BMX69_RS02225 or BMX69_RS22410 or BMX69_RS06850 or BMX69_RS22575). MetaNetX MNXR53371.
- Ethanolamine [extracellular space] + H+ [extracellular space] → Ethanolamine [cytosol] + H+ [cytosol]. Ethanolamine transport in via proton symport, encoded by BMX69_RS03940. MetaNetX MNXR1925.
- Ethanol [extracellular space] + H+ [extracellular space] ⇌ Ethanol [cytosol] + H+ [cytosol]. ethanol reversible transport via proton symport, no gene assigned.
- ATP [cytosol] + Fe2+ [extracellular space] + H2O [cytosol] → ADP [cytosol] + Fe2+ [cytosol] + H+ [cytosol] + phosphate [cytosol]. iron (II) transport via ABC system, encoded by BMX69_RS14700 or BMX69_RS14745 or BMX69_RS00750 or BMX69_RS23645. MetaNetX MNXR2211.
- ATP [cytosol] + Fe3+ [extracellular space] + H2O [cytosol] → ADP [cytosol] + Fe3+ [cytosol] + H+ [cytosol] + phosphate [cytosol]. iron (III) transport via ABC system (EC 3.6.3.30), no gene assigned. MetaNetX MNXR2227.
- ATP [cytosol] + Ferrichrome [extracellular space] + H2O [cytosol] → ADP [cytosol] + Ferrichrome [cytosol] + H+ [cytosol] + phosphate [cytosol]. Ferrichrome transport via ABC module, encoded by BMX69_RS13145 and unknown genes. MetaNetX MNXR2233.
- ATP [cytosol] + 2 Citrate [extracellular space] + Fe3+ [extracellular space] + H2O [cytosol] → ADP [cytosol] + 2 Citrate [cytosol] + Fe3+ [cytosol] + H+ [cytosol] + phosphate [cytosol]. iron (III) dicitrate transport via ABC system, encoded by BMX69_RS13135 or BMX69_RS00480. MetaNetX MNXR2236.
- Folate [extracellular space] + H+ [extracellular space] ⇌ Folate [cytosol] + H+ [cytosol]. Folate Transport via Proton Symport, no gene assigned. MetaNetX MNXR99612.
- Formate [extracellular space] + H+ [extracellular space] ⇌ Formate [cytosol] + H+ [cytosol]. formate transport in via proton symport, encoded by BMX69_RS10295 or BMX69_RS14095. MetaNetX MNXR2278.
- D-Fructose [extracellular space] + Phosphoenolpyruvate [cytosol] → D-Fructose 1-phosphate [cytosol] + Pyruvate [cytosol]. D-fructose transport via PEP:Pyr PTS, encoded by (BMX69_RS15090 or BMX69_RS02565 or BMX69_RS10100 or BMX69_RS03690) and (BMX69_RS02580 or BMX69_RS03690 or BMX69_RS02565 or BMX69_RS10100) and BMX69_RS02700 and unknown gene and (BMX69_RS03690 or BMX69_RS02560 or BMX69_RS10100 or BMX69_RS02565 or BMX69_RS15090). MetaNetX MNXR82881.
- Fumarate [extracellular space] + H+ [extracellular space] ⇌ Fumarate [cytosol] + H+ [cytosol]. fumarate reversible transport via symport, encoded by BMX69_RS10000. MetaNetX MNXR2345.
- galactitol [extracellular space] + Phosphoenolpyruvate [cytosol] → Galactitol 1-phosphate [cytosol] + Pyruvate [cytosol]. Galactitol transport via PEP:Pyr PTS, encoded by BMX69_RS07230 and unknown gene and BMX69_RS02700 and BMX69_RS07235 and BMX69_RS07240. MetaNetX MNXR2532.
- ATP [cytosol] + D-Galactose [extracellular space] + H2O [cytosol] → ADP [cytosol] + D-Galactose [cytosol] + H+ [cytosol] + phosphate [cytosol]. D-galactose transport via ABC system (EC 3.6.3.17), encoded by (BMX69_RS09760 or BMX69_RS10015) and (BMX69_RS09745 or BMX69_RS09765 or BMX69_RS09770) and BMX69_RS09755. MetaNetX MNXR50923.
- D-Glucosamine [extracellular space] + Phosphoenolpyruvate [cytosol] → D-Glucosamine 6-phosphate [cytosol] + Pyruvate [cytosol]. D-glucosamine transport via PEP:Pyr PTS, encoded by BMX69_RS02700 and unknown gene. MetaNetX MNXR2545.
- ATP [cytosol] + D-glucose [extracellular space] + H2O [cytosol] → ADP [cytosol] + D-glucose [cytosol] + H+ [cytosol] + phosphate [cytosol]. D-glucose transport via ABC system (EC 3.6.3.17), encoded by ((BMX69_RS17515 or BMX69_RS00660 or BMX69_RS19405 or BMX69_RS12720) and (BMX69_RS19410 or BMX69_RS00665) and (BMX69_RS00135 or BMX69_RS17510 or BMX69_RS00655 or BMX69_RS21535 or BMX69_RS19400 or BMX69_RS05220)) or (BMX69_RS23600 or BMX69_RS07690). MetaNetX MNXR93922.
- D-glucose [extracellular space] + Phosphoenolpyruvate [cytosol] → D-Glucose 6-phosphate [cytosol] + Pyruvate [cytosol]. D-glucose transport via PEP:Pyr PTS, encoded by unknown genes and BMX69_RS02700 and unknown genes or ((BMX69_RS15110 or BMX69_RS00835 or BMX69_RS00790 or BMX69_RS00695 or BMX69_RS03155 or BMX69_RS06160) and (BMX69_RS06160 or BMX69_RS00835 or BMX69_RS00695 or BMX69_RS00790 or BMX69_RS15110 or BMX69_RS03155)). MetaNetX MNXR93928.
- ATP [cytosol] + L-glutamine [extracellular space] + H2O [cytosol] → ADP [cytosol] + L-glutamine [cytosol] + H+ [cytosol] + phosphate [cytosol]. L-glutamine transport via ABC system (EC 3.6.3.21), encoded by BMX69_RS10705 and unknown gene and BMX69_RS19010. MetaNetX MNXR2704.
- ATP [cytosol] + L-glutamate [extracellular space] + H2O [cytosol] → ADP [cytosol] + L-glutamate [cytosol] + H+ [cytosol] + phosphate [cytosol]. L-glutamate transport via ABC system (EC 3.6.3.21), encoded by BMX69_RS13780. MetaNetX MNXR39726.
- L-glutamate [extracellular space] + H+ [extracellular space] ⇌ L-glutamate [cytosol] + H+ [cytosol]. L-glutamate transport via proton symport, reversible, encoded by BMX69_RS21440. MetaNetX MNXR31615.
- L-glutamate [extracellular space] + Sodium [extracellular space] ⇌ L-glutamate [cytosol] + Sodium [cytosol]. Na+/glutamate symport (reversible), encoded by BMX69_RS21440 or BMX69_RS06115. MetaNetX MNXR31616.
- ATP [cytosol] + Glycyl-L-asparagine [extracellular space] + H2O [cytosol] → ADP [cytosol] + Glycyl-L-asparagine [cytosol] + H+ [cytosol] + phosphate [cytosol]. Glycyl-L-asparagine transport via ABC system, encoded by (BMX69_RS08890 or BMX69_RS14405 or BMX69_RS16475 or BMX69_RS06395 or BMX69_RS17920 or BMX69_RS01010 or BMX69_RS08495) or (BMX69_RS08485 or BMX69_RS06385 or BMX69_RS08900 or BMX69_RS17930 or BMX69_RS16485) or (BMX69_RS14410 or BMX69_RS17925 or BMX69_RS01005 or BMX69_RS08895 or BMX69_RS08500 or BMX69_RS16480 or BMX69_RS06390) or (BMX69_RS14430 or BMX69_RS13500) or (BMX69_RS20585 or BMX69_RS01015 or BMX69_RS17940 or BMX69_RS06405 or BMX69_RS06400 or BMX69_RS08505 or BMX69_RS08910 or BMX69_RS16495). MetaNetX MNXR66738.
- ATP [cytosol] + Glycyl-L-aspartate [extracellular space] + H2O [cytosol] → ADP [cytosol] + Glycyl-L-aspartate [cytosol] + H+ [cytosol] + phosphate [cytosol]. Glycyl-L-aspartate transport via ABC system, encoded by (BMX69_RS16475 or BMX69_RS01010 or BMX69_RS17920 or BMX69_RS06395 or BMX69_RS08495 or BMX69_RS08890 or BMX69_RS14405) or (BMX69_RS06385 or BMX69_RS17930 or BMX69_RS08900 or BMX69_RS08485 or BMX69_RS16485) or (BMX69_RS08895 or BMX69_RS16480 or BMX69_RS08500 or BMX69_RS06390 or BMX69_RS14410 or BMX69_RS17925 or BMX69_RS01005) or (BMX69_RS13500 or BMX69_RS14430) or (BMX69_RS08910 or BMX69_RS16495 or BMX69_RS08505 or BMX69_RS06400 or BMX69_RS01015 or BMX69_RS17940 or BMX69_RS06405 or BMX69_RS20585). MetaNetX MNXR66732.
- ATP [cytosol] + glycine betaine [extracellular space] + H2O [cytosol] → ADP [cytosol] + glycine betaine [cytosol] + H+ [cytosol] + phosphate [cytosol]. Glycine betaine transport via ABC system, encoded by BMX69_RS13870 or BMX69_RS13865. MetaNetX MNXR2744.
- glycine betaine [extracellular space] + H+ [extracellular space] ⇌ glycine betaine [cytosol] + H+ [cytosol]. Glycine betaine transport via proton symport, reversible, encoded by BMX69_RS22470. MetaNetX MNXR2745.
- ATP [cytosol] + Glycerol 3-phosphate [extracellular space] + H2O [cytosol] → ADP [cytosol] + Glycerol 3-phosphate [cytosol] + H+ [cytosol] + phosphate [cytosol]. sn-Glycerol 3-phosphate transport via ABC system (EC 3.6.3.20), encoded by BMX69_RS01950 or (BMX69_RS19525 or BMX69_RS05490 or BMX69_RS07675 or BMX69_RS12725 or BMX69_RS09735) or (BMX69_RS12715 or BMX69_RS07680) or (BMX69_RS19515 or BMX69_RS07685). MetaNetX MNXR2750.
- Glycerol 3-phosphate [extracellular space] + H+ [extracellular space] ⇌ Glycerol 3-phosphate [cytosol] + H+ [cytosol]. glycerol-3-phosphate transport in via proton symport, encoded by BMX69_RS09870. MetaNetX MNXR27795.
- ATP [cytosol] + Gly-Cys [extracellular space] + H2O [cytosol] → ADP [cytosol] + Gly-Cys [cytosol] + H+ [cytosol] + phosphate [cytosol]. Gly-Cys ABC transporter, encoded by (BMX69_RS14405 or BMX69_RS08890 or BMX69_RS08495 or BMX69_RS17920 or BMX69_RS06395 or BMX69_RS01010 or BMX69_RS16475) or (BMX69_RS08485 or BMX69_RS06385 or BMX69_RS08900 or BMX69_RS17930 or BMX69_RS16485) or (BMX69_RS14410 or BMX69_RS17925 or BMX69_RS01005 or BMX69_RS08895 or BMX69_RS08500 or BMX69_RS16480 or BMX69_RS06390) or (BMX69_RS14430 or BMX69_RS13500) or (BMX69_RS06400 or BMX69_RS20585 or BMX69_RS06405 or BMX69_RS17940 or BMX69_RS01015 or BMX69_RS16495 or BMX69_RS08910 or BMX69_RS08505). MetaNetX MNXR29608.
- Glycerol [cytosol] ⇌ Glycerol [extracellular space]. Glycerol Transport via Channel, encoded by BMX69_RS13715 or BMX69_RS05885. MetaNetX MNXR100343.
- ATP [cytosol] + Glycyl-L-glutamine [extracellular space] + H2O [cytosol] → ADP [cytosol] + Glycyl-L-glutamine [cytosol] + H+ [cytosol] + phosphate [cytosol]. Glycyl-L-glutamine transport via ABC system, encoded by (BMX69_RS08495 or BMX69_RS17920 or BMX69_RS01010 or BMX69_RS06395 or BMX69_RS16475 or BMX69_RS14405 or BMX69_RS08890) or (BMX69_RS08900 or BMX69_RS17930 or BMX69_RS06385 or BMX69_RS08485 or BMX69_RS16485) or (BMX69_RS16480 or BMX69_RS06390 or BMX69_RS08500 or BMX69_RS08895 or BMX69_RS01005 or BMX69_RS14410 or BMX69_RS17925) or (BMX69_RS14430 or BMX69_RS13500) or (BMX69_RS08505 or BMX69_RS08910 or BMX69_RS16495 or BMX69_RS01015 or BMX69_RS06405 or BMX69_RS17940 or BMX69_RS20585 or BMX69_RS06400). MetaNetX MNXR66739.
- ATP [cytosol] + Glycyl-L-glutamate [extracellular space] + H2O [cytosol] → ADP [cytosol] + Glycyl-L-glutamate [cytosol] + H+ [cytosol] + phosphate [cytosol]. Glycyl-L-glutamate transport via ABC system, encoded by (BMX69_RS01010 or BMX69_RS17920 or BMX69_RS06395 or BMX69_RS16475 or BMX69_RS08495 or BMX69_RS08890 or BMX69_RS14405) or (BMX69_RS16485 or BMX69_RS06385 or BMX69_RS08900 or BMX69_RS17930 or BMX69_RS08485) or (BMX69_RS01005 or BMX69_RS17925 or BMX69_RS14410 or BMX69_RS06390 or BMX69_RS16480 or BMX69_RS08500 or BMX69_RS08895) or (BMX69_RS13500 or BMX69_RS14430) or (BMX69_RS06400 or BMX69_RS20585 or BMX69_RS17940 or BMX69_RS06405 or BMX69_RS01015 or BMX69_RS16495 or BMX69_RS08910 or BMX69_RS08505). MetaNetX MNXR66729.
- Glycylleucine [extracellular space] + H+ [extracellular space] → Glycylleucine [cytosol] + H+ [cytosol]. Transport of Glycylleucine by the Apical Pept1 Amino Acid Transporters, encoded by (BMX69_RS08890 or BMX69_RS14405 or BMX69_RS01010 or BMX69_RS17920 or BMX69_RS06395 or BMX69_RS16475 or BMX69_RS08495) or (BMX69_RS08485 or BMX69_RS06385 or BMX69_RS17930 or BMX69_RS08900 or BMX69_RS16485) or (BMX69_RS14410 or BMX69_RS17925 or BMX69_RS01005 or BMX69_RS08895 or BMX69_RS16480 or BMX69_RS08500 or BMX69_RS06390) or (BMX69_RS14430 or BMX69_RS13500) or (BMX69_RS16495 or BMX69_RS08910 or BMX69_RS08505 or BMX69_RS06400 or BMX69_RS06405 or BMX69_RS17940 or BMX69_RS01015 or BMX69_RS20585). MetaNetX MNXR100350.
- ATP [cytosol] + Glycyl-L-methionine [extracellular space] + H2O [cytosol] → ADP [cytosol] + Glycyl-L-methionine [cytosol] + H+ [cytosol] + phosphate [cytosol]. Glycyl-L-methionine transport via ABC system, encoded by (BMX69_RS14405 or BMX69_RS08890 or BMX69_RS08495 or BMX69_RS16475 or BMX69_RS17920 or BMX69_RS06395 or BMX69_RS01010) or (BMX69_RS06385 or BMX69_RS17930 or BMX69_RS08900 or BMX69_RS08485 or BMX69_RS16485) or (BMX69_RS17925 or BMX69_RS14410 or BMX69_RS01005 or BMX69_RS06390 or BMX69_RS16480 or BMX69_RS08500 or BMX69_RS08895) or (BMX69_RS13500 or BMX69_RS14430) or (BMX69_RS16495 or BMX69_RS08910 or BMX69_RS08505 or BMX69_RS06400 or BMX69_RS06405 or BMX69_RS17940 or BMX69_RS01015 or BMX69_RS20585). MetaNetX MNXR66730.